Carbohydrate-active enzymes of one genome, by CAZy family (locus or protein name [GenBank protein]).
Glycoside Hydrolases (GH) in 53 proteins; GlycosylTransferases (GT) in 36 proteins; Carbohydrate Esterases (CE) in 6 proteins; Carbohydrate-Binding Modules (CBM) in 10 proteins

GH1 (4): FOA56_04505 [QEO87185.1]; FOA56_24680 [QEO90774.1]; FOA56_05445 [QEO87354.1]; FOA56_12040 [QEO88523.1]
GH2 (3): FOA56_19050 [QEO89768.1]; FOA56_03215 (EbgA) [QEO86965.1]; FOA56_11435 (UidA) [QEO88417.1]
GH3 (2): FOA56_14325 (NagZ) [QEO88934.1]; FOA56_08055 (BglX) [QEO87831.1]
GH4 (2): FOA56_10835 [QEO88306.1]; FOA56_22325 (MelA) [QEO90356.1]
GH8 (1): FOA56_00955 (BcsZ) [QEO86541.1]
GH13 (4): FOA56_21460 (TreC) [QEO90203.1]; FOA56_09800 (AmyA) [QEO88120.1]; FOA56_13035 [QEO88707.1]; FOA56_00715 (MalS) [QEO86499.1]
GH19 (1): FOA56_14055 [QEO88884.1]
GH23 (4): FOA56_20840 (SltY) [QEO90090.1]; FOA56_06080 (MltF) [QEO87463.1]; FOA56_13675 (EmtA) [QEO88817.1]; FOA56_04145 (MltC) [QEO90823.1]
GH23+CBM50+CBM50 (1): FOA56_19710 (MltD) [QEO89886.1]
GH24 (7): FOA56_22790 [QEO90442.1]; FOA56_16505 [QEO89313.1]; FOA56_17995 [QEO89571.1]; FOA56_11795 [QEO88478.1]; FOA56_08540 [QEO87920.1]; FOA56_09400 [QEO88053.1]; FOA56_15740 [QEO90924.1]
GH25 (1): FOA56_08205 [QEO87859.1]
GH31 (2): FOA56_23890 (YihQ) [QEO90636.1]; FOA56_00245 (YicI) [QEO86420.1]
GH32 (1): FOA56_07025 [QEO87637.1]
GH37 (2): FOA56_13655 [QEO88813.1]; FOA56_01015 (TreF) [QEO86553.1]
GH38 (2): FOA56_16945 (MngB) [QEO89385.1]; FOA56_10180 (fragment) [QEO88188.1]
GH63 (1): FOA56_03195 [QEO86961.1]
GH65 (1): FOA56_13000 (YcjT) [QEO88700.1]
GH73 (1): FOA56_14450 (FlgJ) [QEO88959.1]
GH77 (1): FOA56_01580 (MalQ) [QEO86659.1]
GH102 (1): FOA56_04940 (MltA) [QEO87259.1]
GH103 (1): FOA56_05520 (MltB) [QEO87369.1]
GH186 (2): FOA56_14610 (MdoG) [QEO90914.1]; FOA56_12635 [QEO88628.1]
GHnc (3): FOA56_25260 [QEO91062.1]; FOA56_00720 [QEO86500.1]; FOA56_14375 (YceG) [QEO88944.1]
GT2 (8): FOA56_18970 [QEO89754.1]; FOA56_14605 (MdoH) [QEO88989.1]; FOA56_08770 (WcaA) [QEO87962.1]; FOA56_08790 (WcaE) [QEO87966.1]; FOA56_14730 (PgaC) [QEO89008.1]; FOA56_07500 (ArnC) [QEO87727.1]; FOA56_00445 (WaaH) [QEO86455.1]; FOA56_00945 (BcsA) [QEO86539.1]
GT4 (4): FOA56_08845 (WcaL) [QEO87976.1]; FOA56_08815 (WcaI) [QEO87970.1]; FOA56_00380 [QEO86445.1]; FOA56_00405 (fragment) [QEO86448.1]
GT5 (1): FOA56_01505 (GlgA) [QEO86646.1]
GT8 (1): FOA56_00390 (WaaO) [QEO86447.1]
GT9 (3): FOA56_00375 (RfaQ) [QEO86444.1]; FOA56_00420 (RfaF) [QEO86450.1]; FOA56_00415 (RfaC) [QEO86449.1]
GT19 (1): FOA56_19870 (LpxB) [QEO89911.1]
GT20 (1): FOA56_09960 (OtsA) [QEO88147.1]
GT26 (1): FOA56_24295 (RffM) [QEO90706.1]
GT28 (1): FOA56_20315 (MurG) [QEO89995.1]
GT30 (1): FOA56_00370 [QEO86443.1]
GT35 (2): FOA56_01575 (MalP) [QEO86658.1]; FOA56_01510 [QEO86647.1]
GT51 (4): FOA56_01690 (MrcA) [QEO86681.1]; FOA56_02525 (MtgA) [QEO86837.1]; FOA56_06275 (PbpC) [QEO87501.1]; FOA56_20030 (MrcB) [QEO89941.1]
GT56 (1): FOA56_24305 (RffT) [QEO90708.1]
GT83 (1): FOA56_07485 (ArnT) [QEO87724.1]
GT119 (2): FOA56_17420 (MrdB) [QEO89467.1]; FOA56_20320 (FtsW) [QEO89996.1]
GT120 (1): FOA56_24300 (WzyE) [QEO90707.1]
GTnc (3): FOA56_17800 (NrfB) [QEO89535.1]; FOA56_08780 (WcaC) [QEO87964.1]; FOA56_09555 (Nleb2) [QEO88081.1]
CE4+GH153 (1): FOA56_14725 (PgaB) [QEO89007.1]
CE8 (1): FOA56_16735 [QEO89353.1]
CE9 (2): FOA56_17220 (NagA) [QEO89435.1]; FOA56_02895 (NagA) [QEO86907.1]
CE11 (1): FOA56_20285 (LpxC) [QEO89989.1]
CEnc (1): FOA56_21275 [QEO90172.1]
CBM34+GH13 (2): FOA56_18790 (MalZ) [QEO89721.1]; FOA56_10235 [QEO88194.1]
CBM48+GH13 (2): FOA56_01490 (GlgB) [QEO86643.1]; FOA56_01495 (GlgX) [QEO86644.1]
CBM50 (4): FOA56_05700 (KbP) [QEO87400.1]; FOA56_04700 [QEO87221.1]; FOA56_10165 (MepM) [QEO88186.1]; FOA56_05265 (NlpD) [QEO87320.1]
CBM69 (1): FOA56_10205 [QEO88190.1]

The entry described above is Escherichia coli ESBL 15.